# beta-Lactam resistance - Lysinibacillus irui
KEGG pathway liu01501
Organism: Lysinibacillus irui (Prokaryotes > Bacteria > Bacilli > Lysinibacillus)
Derived from the reference map by orthology, which does not show that the pathway is active here.
Only part of this genome's gene assignments is listed here.
Class: Human Diseases > Drug resistance: antimicrobial

Interactions and regulation (reference wiring, genes placed by orthology):
* Key: -> activation, -| inhibition, => induced expression, =| repressed expression, --- binding, -+- dissociation, ..> indirect effect, -/- lost interaction, ... state change.
* beta-Lactam antibiotics -| OU989_07330 [mrcA]/OU989_11435 [mrcA]; OU989_16585 [pbp1b]; OU989_07205 [abcA]
* beta-Lactam antibiotics -> OU989_04390 [oppA] group (OU989_04390 [oppA], OU989_08230 [oppA], OU989_04385 [oppB], OU989_08235 [oppB], OU989_04380 [oppC], OU989_08240 [oppC], OU989_04375 [oppD], OU989_08245 [oppD], OU989_16940 [oppD], OU989_04370 [oppF], OU989_08250 [oppF]) (indirect effect)
* OU989_04390 [oppA] group -> nagZ (indirect effect)

Genes:
* nagZ (OU989_09000): beta-N-acetylhexosaminidase [K01207; EC 3.2.1.52]
* OU989_16585: transglycosylase domain-containing protein [K03693]
* OU989_07330: PBP1A family penicillin-binding protein [K05366; EC 2.4.99.28, 3.4.16.4]
* OU989_11435: PBP1A family penicillin-binding protein [K05366; EC 2.4.99.28, 3.4.16.4]
* OU989_04370: ATP-binding cassette domain-containing protein [K10823]
* OU989_08250: ATP-binding cassette domain-containing protein [K10823]
* OU989_04390: peptide ABC transporter substrate-binding protein [K15580]
* OU989_08230: peptide ABC transporter substrate-binding protein [K15580]
* OU989_04385: ABC transporter permease [K15581]
* OU989_08235: ABC transporter permease [K15581]
* OU989_04380: ABC transporter permease [K15582]
* OU989_08240: ABC transporter permease [K15582]
* OU989_04375: ABC transporter ATP-binding protein [K15583]
* OU989_08245: ABC transporter ATP-binding protein [K15583]
* OU989_16940: ABC transporter ATP-binding protein [K15583]
* OU989_07205: ABC transporter ATP-binding protein [K18104; EC 7.6.2.2]
